Lipopolysaccharide biosynthesis in Vibrio superstes
Subsystem of 198815.4 (emmamglass/ProbioticsAndWomensHealth), a genome-scale metabolic model of Vibrio superstes. It holds 21 reactions and 25 genes.
The model file names no subsystems; reactions are grouped by the subsystem or pathway that their identifiers have in BiGG, VMH, KEGG or MetaCyc, so a group may be only a fragment of its pathway.
Gene identifiers with a prefix, such as tor:R615_13205, appear to be sequence matches in KEGG and can belong to other species.

1. sedoheptulose 7-phosphate isomerase, EC 5.3.1.28
   Sedoheptulose7-phosphate ⇌ D-Glycero-D-manno-heptose7-phosphate  (cytosol)
   Genes: tor:R615_13205 or vbr:A6E01_09590

2. D-glycero-D-manno-heptose 7-phosphate kinase, EC 2.7.1.167
   D-Glycero-D-manno-heptose7-phosphate + ATP ⇌ D-Glycero-D-manno-heptose1-7-bisphosphate + ADP + H+  (cytosol)
   Genes: vbr:A6E01_01925

3. D-Glycero-Beta-D-Manno-Heptose 1,7-Bisphosphate 7-Phosphohydrolase, EC 3.1.3.82
   H2O + D-Glycero-D-manno-heptose1-7-bisphosphate ⇌ Phosphate + D-Glycero-D-manno-heptose1-phosphate  (cytosol)
   Genes: vbr:A6E01_03240

4. D-glycero-D-manno-hepose 1-phosphate adenyltransferase, EC 2.7.7.70
   D-Glycero-D-manno-heptose1-phosphate + ATP → ADP-D-glycero-D-manno-heptose + PPi  (cytosol)
   Genes: vbr:A6E01_01925

5. ADP-D-glycero-D-manno-heptose 6-epimerase, EC 5.1.3.20
   ADP-D-glycero-D-manno-heptose ⇌ ADP-L-glycero-D-manno-heptose  (cytosol)
   Genes: vbr:A6E01_00940

6. D-glycero-alpha-D-manno-heptose 7-phosphate aldose-ketose-isomerase, EC 5.3.1.28
   Sedoheptulose7-phosphate ⇌ (5R)-5-[(1R)-1-hydroxy-2-(phosphonatooxy)ethyl]-alpha-D-lyxopyranose  (cytosol)
   Genes: tor:R615_13205 or vbr:A6E01_09590

7. Udp-2,3-Diacylglucosamine Pyrophosphatase, EC 3.6.1.54
   H2O + UDP-2,3-bis(3-hydroxytetradecanoyl)glucosamine → 2 H+ + UMP + Lipid X  (cytosol)
   Genes: vbr:A6E01_05320

8. Udp-2,3-Bis(3-Hydroxytetradecanoyl)Glucosamine:2,3-Bis-(3-Hydroxytetradecanoyl)-Alpha-D-Glucosaminyl-1-Phosphate 2,3-Bis(3-Hydroxytetradecanoyl)-Glucosaminyltransferase, EC 2.4.1.182
   UDP-2,3-bis(3-hydroxytetradecanoyl)glucosamine + Lipid X ⇌ Lipid A disaccharide + UDP  (cytosol)
   Genes: bacc:BRDCF_p905 or vbr:A6E01_09660

9. Lipid-A 4'-Kinase, EC 2.7.1.130
   ATP + Lipid A disaccharide ⇌ Lipid IV(A) + ADP + H+  (cytosol)
   Genes: nst:Nstercoris_02039 or vbr:A6E01_05030

10. Cmp-3-Deoxy-D-Manno-Oct-2-Ulosonate:Lipid Iva 3-Deoxy-D-Manno-Oct-2-Ulosonate Transferase, EC 2.4.99.12
   CMP-KDO + Lipid IV(A) ⇌ KDO-lipid IV(A) + CMP + H+  (cytosol)
   Genes: vbr:A6E01_00865 or hhl:Halha_2401

11. Atp:(Kdo)-Lipid Iva 3-Deoxy-Alpha-D-Manno-Oct-2-Ulopyranose 4-Phosphotransferase, EC 2.7.1.166
   KDO-lipid IV(A) + ATP ⇌ 4-O-Phospho-alpha-Kdo-(2->6)-lipid IVA + ADP + H+  (cytosol)
   Genes: vbr:A6E01_00860

12. Cmp-3-Deoxy-D-Manno-Oct-2-Ulosonate:(Kdo)-Lipid Iva 3-Deoxy-D-Manno-Oct-2-Ulosonate Transferase, EC 2.4.99.13
   CMP-KDO + KDO-lipid IV(A) ⇌ kdo2-lipid iva + CMP + H+  (cytosol)
   Genes: vbr:A6E01_00865 or hhl:Halha_2401

13. LAUROYLACYLTRAN-RXN, EC 2.3.1.-, 2.3.1.241
   kdo2-lipid iva + Dodecanoyl-ACP ⇌ Lauroyl-KDO2-lipid IV(A) + ACP  (cytosol)
   Genes: vbr:A6E01_12380 or vbr:A6E01_12385

14. Endotoxin Synthesis (myristoyl transferase), EC 2.3.1.-
   kdo2-lipid a + ACP ⇌ Lauroyl-KDO2-lipid IV(A) + Myristoyl-ACP  (cytosol)
   Genes: btrh:F543_17070 or vbr:A6E01_00935

15. (3R)-3-Hydroxymyristoyl-[Acyl-Carrier Protein]:Udp-3-O-[(3R)-3-Hydroxymyristoyl]-Alpha-D-Glucosamine N-Acetyltransferase, EC 2.3.1.191
   UDP-2,3-bis(3-hydroxytetradecanoyl)glucosamine + ACP ⇌ UDP-3-O-(beta-hydroxymyristoyl)-D-glucosamine + HMA  (cytosol)
   Genes: vbr:A6E01_09675

16. LpxC deacetylase, EC 3.5.1.108
   UDP-3-O-(beta-hydroxymyristoyl)-N-acetylglucosamine + H2O ⇌ UDP-3-O-(beta-hydroxymyristoyl)-D-glucosamine + Acetate  (cytosol)
   Genes: vbr:A6E01_02115

17. (R)-3-Hydroxytetradecanoly-[Acyl-Carrier-Protein]:Udp-N-Acetyl-Glucosamine 3-O-(3-Hydroxytetradecanoyl)Transferase, EC 2.3.1.129
   UDP-N-acetylglucosamine + H+ + HMA ⇌ UDP-3-O-(beta-hydroxymyristoyl)-N-acetylglucosamine + ACP  (cytosol)
   Genes: vbr:A6E01_09665

18. 2-Dehydro-3-deoxy-D-octonate-8-phosphate, EC 2.5.1.55, 4.1.2.16
   D-Arabinose5-phosphate + H2O + Phosphoenolpyruvate → Phosphate + 3-Deoxy-D-manno-octulosonate8-phosphate  (cytosol)
   Genes: vbr:A6E01_03495

19. 3-Deoxy-Manno-Octulosonate-8-Phosphatase, EC 3.1.3.45
   3-Deoxy-D-manno-octulosonate8-phosphate + H2O → KDO + Phosphate  (cytosol)
   Genes: era:ERE_05920 or vbr:A6E01_11425

20. CTP:3-deoxy-D-manno-octulosonate cytidylyltransferase, EC 2.7.7.38
   CTP + KDO → CMP-KDO + PPi + H+  (cytosol)
   Genes: vbr:A6E01_05040 or lyj:FKV23_08795

21. D-Glycero-Alpha-D-Manno-Heptose 1,7-Bisphosphate 7-Phosphohydrolase, EC 3.1.3.83
   (5R)-5-[(1R)-1-hydroxy-2-(phosphonatooxy)ethyl]-1-O-phosphonato-alpha-D-lyxopyranose + H2O ⇌ 1-O-phosphonato-D-glycero-alpha-D-manno-heptopyranose + Phosphate  (cytosol)
   Genes: vbr:A6E01_03240